Phenylalanine metabolism - Aquincola tertiaricarbonis
KEGG pathway ater00360
Organism: Aquincola tertiaricarbonis (Prokaryotes > Bacteria > Betaproteobacteria > Aquincola)
Projected from a reference pathway through KEGG orthologs, so not all of it need apply to this organism.
Class: Metabolism > Amino acid metabolism

Phenylacetate degradation, phenylaxetate => acetyl-CoA/succinyl-CoA (module M00878, partly present)
1. Phenylacetic acid => Phenylacetyl-CoA. ATP + Phenylacetic acid + CoA <=> AMP + Diphosphate + Phenylacetyl-CoA (R02539, EC 6.2.1.30). Catalysed by phenylacetate-CoA ligase: paaF (MW290_20445).
2. Phenylacetyl-CoA => 2-(1,2-Epoxy-1,2-dihydrophenyl)acetyl-CoA. Phenylacetyl-CoA + Oxygen + NADPH + H+ <=> 2-(1,2-Epoxy-1,2-dihydrophenyl)acetyl-CoA + H2O + NADP+ (R09838, EC 1.14.13.149). Catalysed by ring-1,2-phenylacetyl-CoA epoxidase subunit PaaA: paaA (MW290_24575); ring-1,2-phenylacetyl-CoA epoxidase subunit PaaB: paaB (MW290_24570); ring-1,2-phenylacetyl-CoA epoxidase subunit PaaC: paaC (MW290_24565); ring-1,2-phenylacetyl-CoA epoxidase subunit PaaD: paaJ (MW290_24560); ring-1,2-phenylacetyl-CoA epoxidase subunit PaaE: paaK (MW290_24555).
3. 2-(1,2-Epoxy-1,2-dihydrophenyl)acetyl-CoA <=> 2-Oxepin-2(3H)-ylideneacetyl-CoA (R09837, EC 5.3.3.18). Catalysed by 2-(1,2-epoxy-1,2-dihydrophenyl)acetyl-CoA isomerase: paaG (MW290_24580).
4. 2-Oxepin-2(3H)-ylideneacetyl-CoA => 3-Oxo-5,6-dehydrosuberyl-CoA semialdehyde. 2-Oxepin-2(3H)-ylideneacetyl-CoA + H2O <=> 3-Oxo-5,6-dehydrosuberyl-CoA semialdehyde (R09836, EC 3.3.2.12). Catalysed by oxepin-CoA hydrolase / 3-oxo-5,6-dehydrosuberyl-CoA semialdehyde dehydrogenase: paaZ (MW290_24550).
5. 3-Oxo-5,6-dehydrosuberyl-CoA semialdehyde => 3-Oxo-5,6-dehydrosuberyl-CoA. 3-Oxo-5,6-dehydrosuberyl-CoA semialdehyde + NADP+ + H2O <=> 3-Oxo-5,6-dehydrosuberyl-CoA + NADPH + H+ (R09820, EC 1.2.1.91). Catalysed by oxepin-CoA hydrolase / 3-oxo-5,6-dehydrosuberyl-CoA semialdehyde dehydrogenase: paaZ.
6. 3-Oxo-5,6-dehydrosuberyl-CoA => 5-Carboxy-2-pentenoyl-CoA. 3-Oxo-5,6-dehydrosuberyl-CoA + CoA <=> 5-Carboxy-2-pentenoyl-CoA + Acetyl-CoA (R09839, EC 2.3.1.223). Catalysed by 2-(1,2-epoxy-1,2-dihydrophenyl)acetyl-CoA isomerase: paaG.
7. 5-Carboxy-2-pentenoyl-CoA => (3S)-3-Hydroxyadipyl-CoA. 5-Carboxy-2-pentenoyl-CoA + H2O <=> (3S)-3-Hydroxyadipyl-CoA (R06942, EC 4.2.1.17). Catalysed by enoyl-CoA hydratase: MW290_27470.
8. (3S)-3-Hydroxyadipyl-CoA => 3-Oxoadipyl-CoA. (3S)-3-Hydroxyadipyl-CoA + NAD+ <=> 3-Oxoadipyl-CoA + NADH + H+ (R06941, EC 1.1.1.157). Catalysed by 3-hydroxybutyryl-CoA dehydrogenase: MW290_00085, MW290_20430.
9. 3-Oxoadipyl-CoA => Succinyl-CoA. Reaction R00829. No gene is listed for this step.

Further reactions
trans-Cinnamate => cis-3-(3-Carboxyethenyl)-3,5-cyclohexadiene-1,2-diol. trans-Cinnamate + Oxygen + NADH + H+ <=> cis-3-(3-Carboxyethenyl)-3,5-cyclohexadiene-1,2-diol + NAD+ (R06783, EC 1.14.12.19). Catalysed by 3-phenylpropionate/trans-cinnamate dioxygenase ferredoxin reductase component: MW290_00160, MW290_07475.
trans-3-Hydroxycinnamate => trans-2,3-Dihydroxycinnamate. trans-3-Hydroxycinnamate + Oxygen + NADH + H+ <=> trans-2,3-Dihydroxycinnamate + H2O + NAD+ (R06787, EC 1.14.13.127). Catalysed by 3-(3-hydroxy-phenyl)propionate hydroxylase: MW290_20410.
trans-2,3-Dihydroxycinnamate => 2-Hydroxy-6-ketononatrienedioate. trans-2,3-Dihydroxycinnamate + Oxygen <=> 2-Hydroxy-6-ketononatrienedioate (R06788, EC 1.13.11.16). Catalysed by 2,3-dihydroxyphenylpropionate 1,2-dioxygenase: MW290_23805.
3-(2,3-Dihydroxyphenyl)propanoate => 2-Hydroxy-6-oxonona-2,4-diene-1,9-dioate. 3-(2,3-Dihydroxyphenyl)propanoate + Oxygen <=> 2-Hydroxy-6-oxonona-2,4-diene-1,9-dioate (R04376, EC 1.13.11.16). Catalysed by 2,3-dihydroxyphenylpropionate 1,2-dioxygenase: MW290_23805.
3-(3-Hydroxyphenyl)propanoic acid => 3-(2,3-Dihydroxyphenyl)propanoate. 3-(3-Hydroxyphenyl)propanoic acid + Oxygen + NADH + H+ <=> 3-(2,3-Dihydroxyphenyl)propanoate + H2O + NAD+ (R06786, EC 1.14.13.127). Catalysed by 3-(3-hydroxy-phenyl)propionate hydroxylase: MW290_20410.
Phenylpropanoate => cis-3-(Carboxy-ethyl)-3,5-cyclo-hexadiene-1,2-diol. Phenylpropanoate + Oxygen + NADH + H+ <=> cis-3-(Carboxy-ethyl)-3,5-cyclo-hexadiene-1,2-diol + NAD+ (R06782, EC 1.14.12.19). Catalysed by 3-phenylpropionate/trans-cinnamate dioxygenase ferredoxin reductase component: MW290_00160, MW290_07475.
Phenylacetyl-CoA => Phenylacetic acid. Phenylacetyl-CoA + H2O <=> Phenylacetic acid + CoA (R09840, EC 3.1.2.-). Catalysed by acyl-CoA thioesterase: paaI (MW290_20440).
Phenylpyruvate <=> L-Phenylalanine. L-Phenylalanine + 2-Oxoglutarate <=> Phenylpyruvate + L-Glutamate (R00694, EC 2.6.1.57, 2.6.1.9). Catalysed by histidinol-phosphate aminotransferase: MW290_12455, hisC (MW290_16365), MW290_21740; aromatic-amino-acid transaminase: MW290_14870, MW290_22770.
D-Phenylalanine => Phenylpyruvate. D-Phenylalanine + H2O + Quinone <=> Phenylpyruvate + Ammonia + Hydroquinone (R01374, EC 1.4.5.1). Catalysed by D-amino-acid dehydrogenase: MW290_09675, MW290_14410, MW290_24210, MW290_27020.
Phenylpyruvate => 2-Hydroxyphenylacetate. Phenylpyruvate + Oxygen <=> 2-Hydroxyphenylacetate + CO2 (R01372, EC 1.13.11.27). Catalysed by 4-hydroxyphenylpyruvate dioxygenase: MW290_11210, hppD (MW290_16020).
Phenylacetaldehyde <=> Phenylacetic acid. Phenylacetaldehyde + NAD+ + H2O <=> Phenylacetic acid + NADH + H+ (R02536, EC 1.2.1.39). Catalysed by phenylacetaldehyde dehydrogenase: MW290_24610.
D-Phenylalanine <=> Phenylpyruvate. D-Phenylalanine + 2-Oxoglutarate <=> Phenylpyruvate + D-Glutamate (R01582, EC 2.6.1.21). Catalysed by D-alanine transaminase: MW290_29445.
2-Phenylacetamide => Phenylacetic acid. 2-Phenylacetamide + H2O <=> Phenylacetic acid + Ammonia (R02540, EC 3.5.1.4). Catalysed by amidase: MW290_00585, MW290_06690, MW290_12575, MW290_17660, MW290_26155.
L-Phenylalanine => 2-Phenylacetamide. L-Phenylalanine + Oxygen <=> 2-Phenylacetamide + CO2 (R00698, EC 1.11.1.21). Catalysed by catalase-peroxidase: katG (MW290_12490).
Phenethylamine <=> Phenylacetaldehyde. Phenethylamine + Oxygen + H2O <=> Phenylacetaldehyde + Ammonia + Hydrogen peroxide (R02613, EC 1.4.3.21). Catalysed by primary-amine oxidase: tynA (MW290_11645).
